Lipopolysaccharide biosynthesis in Cohnella cholangitidis
Subsystem of 2598458.3 (emmamglass/ProbioticsAndWomensHealth), a genome-scale metabolic model of Cohnella cholangitidis. It holds 3 reactions and 3 genes.
The model file names no subsystems; reactions are grouped by the subsystem or pathway that their identifiers have in BiGG, VMH, KEGG or MetaCyc, so a group may be only a fragment of its pathway.
The model names genes by KEGG entries, such as spoa:EQM13_10610. These are probably homologs, not this organism's own genes.

- UDP-2,3-bis(3-hydroxytetradecanoyl)glucosamine + ACP ⇌ UDP-3-O-(beta-hydroxymyristoyl)-D-glucosamine + HMA in the cytosol. (3R)-3-Hydroxymyristoyl-[Acyl-Carrier Protein]:Udp-3-O-[(3R)-3-Hydroxymyristoyl]-Alpha-D-Glucosamine N-Acetyltransferase (EC 2.3.1.191), encoded by spoa:EQM13_10610.
- 3-Deoxy-D-manno-octulosonate8-phosphate + H2O → KDO + Phosphate in the cytosol. 3-Deoxy-Manno-Octulosonate-8-Phosphatase (EC 3.1.3.45), encoded by era:ERE_05920.
- CTP + KDO → CMP-KDO + PPi + H+ in the cytosol. CTP:3-deoxy-D-manno-octulosonate cytidylyltransferase (EC 2.7.7.38), encoded by lyj:FKV23_08795.

Genes: spoa:EQM13_10610, era:ERE_05920, lyj:FKV23_08795